MapMan bin: Protein translocation > peroxisome > importomer translocation system > receptor export system > Pex1-Pex6 subcomplex
Species: Utricularia gibba
Database: MapMan bin assignment (PLAZA 5.0)
Identifier: 23.4.1.5.1
Parent bin: Protein translocation > peroxisome > importomer translocation system > receptor export system
Child terms with annotated genes: Protein translocation > peroxisome > importomer translocation system > receptor export system > Pex1-Pex6 subcomplex > component Pex1 (1); Protein translocation > peroxisome > importomer translocation system > receptor export system > Pex1-Pex6 subcomplex > component Pex6 (2)

Protein translocation > peroxisome > importomer translocation system > receptor export system > Pex1-Pex6 subcomplex > component Pex1 (1):
unitig_748.g7693

Protein translocation > peroxisome > importomer translocation system > receptor export system > Pex1-Pex6 subcomplex > component Pex6 (2):
unitig_0.g1183, unitig_0.g1184
